D-ribose degradation in Frankia alni ACN14a

Class: Carbohydrate metabolism. Proteins placed by automatic annotation (unreviewed entries).

Sub-pathway: D-ribose 5-phosphate from beta-D-ribopyranose
Step 2 of 2: ribokinase (EC 2.7.1.15). Genes: rbsK (FRAAL3962, Q0RIR1), rbsK (FRAAL0770, Q0RSL9)
  D-ribose + ATP = D-ribose 5-phosphate + ADP + H(+) [RHEA:13697]
